Organism: Brucella cytisi. Proteins placed by automatic annotation (unreviewed entries).

Sub-pathway: AMP from IMP
Step 1 of 2: adenylosuccinate synthase (EC 6.3.4.4). Genes: purA (BLA27_21640, A0A1J6HEB7)
  IMP + L-aspartate + GTP = N(6)-(1,2-dicarboxyethyl)-AMP + GDP + phosphate + 2 H(+) [RHEA:15753]
Step 2 of 2: adenylosuccinate lyase (EC 4.3.2.2). Genes: BLA27_10555 (A0A1J6I6E8)
  (2S)-2-[5-amino-1-(5-phospho-beta-D-ribosyl)imidazole-4-carboxamido]succinate = 5-amino-1-(5-phospho-beta-D-ribosyl)imidazole-4-carboxamide + fumarate [RHEA:23920]
  N(6)-(1,2-dicarboxyethyl)-AMP = fumarate + AMP [RHEA:16853]

Pathway: AMP biosynthesis via de novo pathway (purine metabolism) in Brucella cytisi.
